LPS core biosynthesis in Leptotrichia shahii

Class: Bacterial outer membrane biogenesis. Proteins placed by automatic annotation (unreviewed entries).

Member: lipid IVA 3-deoxy-D-manno-octulosonic acid transferase (EC 2.4.99.12). Genes: JCM16776_0666 (A0A510JML2)
  lipid IVA (E. coli) + CMP-3-deoxy-beta-D-manno-octulosonate = alpha-Kdo-(2->6)-lipid IVA (E. coli) + CMP + H(+) [RHEA:28066]
